Organism: Petunia axillaris
Source: MapMan bin assignment (PLAZA 5.0)

Genes assigned to this bin (1):
- Peaxi162Scf00009g00217

MapMan bin: Vesicle trafficking > endocytic trafficking > Retromer-mediated protein recycling > Retromer complex > component VPS29
Identifier: 22.4.2.1.2
Parent bin: Vesicle trafficking > endocytic trafficking > Retromer-mediated protein recycling > Retromer complex
